Sulfur metabolism in Streptomyces viridochromogenes DSM 40736
Subsystem of EMBL GEMs Streptomyces viridochromogenes DSM 40736, a genome-scale metabolic model of Streptomyces viridochromogenes DSM 40736. It holds 5 reactions and 4 genes.
The model file names no subsystems; reactions are grouped by the subsystem or pathway that their identifiers have in BiGG, VMH, KEGG or MetaCyc, so a group may be only a fragment of its pathway.

- Reduced FMN + O2 + Taurine → Aminoacetaldehyde + FMN + H+ + H2O + Sulfite in the cytosol. FMNH2 dependent monooxygenase, encoded by WP_003994775.1.
- Aminoacetaldehyde + H2O + NAD+ → Glycine + 2 H+ + NADH in the cytosol. Aminoacetaldehyde oxidation, encoded by WP_003988430.1.
- H2O + Bimane conjugated mycothiol (mtb) → 1D-myo-inositol 2-deoxy-D-glucopyranoside + Acetyl-cystine-bimane in the cytosol. MSHAMID, encoded by WP_003992617.1.
- Acetyl-CoA + Cys-1D-myo-inositol 2-deoxy-D-glucopyranoside → CoA + Mycothiol (reduced) in the cytosol. Mycothiol synthase, encoded by WP_003991240.1.
- 3 H2O + 3 NADP+ + Methanethiol ⇌ 4 H+ + Methanesulfonate + 3 NADPH in the cytosol. Metanesulfonate reductase  NADPH2 (EC 1.8.2.2), no gene assigned.

Genes: WP_003988430.1, WP_003994775.1, WP_003992617.1, WP_003991240.1